Pathway: Homologous recombination - Lysobacter soyae
KEGG pathway lsy03440
Organism: Lysobacter soyae (Prokaryotes > Bacteria > other Gammaproteobacteria > Lysobacter)
The steps and any description are KEGG's general ones. This genome's genes are matched to them by orthology.
Only part of this genome's gene assignments is listed here.
Class: Genetic Information Processing > Replication and repair

Genes:
- pnp (H8L67_05565): polyribonucleotide nucleotidyltransferase [K00962; EC 2.7.7.8]
- ruvC (H8L67_08590): crossover junction endodeoxyribonuclease RuvC [K01159; EC 3.1.21.10]
- dnaG (H8L67_10270): DNA primase [K02316; EC 2.7.7.101]
- polA (H8L67_01760): DNA polymerase I [K02335; EC 2.7.7.7]
- dnaE (H8L67_07835): DNA polymerase III subunit alpha [K02337; EC 2.7.7.7]
- dnaN (H8L67_00735): DNA polymerase III subunit beta [K02338; EC 2.7.7.7]
- holA (H8L67_03685): DNA polymerase III subunit delta [K02340; EC 2.7.7.7]
- holB (H8L67_06245): DNA polymerase III subunit delta' [K02341; EC 2.7.7.7]
- dnaQ (H8L67_04400): DNA polymerase III subunit epsilon [K02342; EC 2.7.7.7]
- dnaX (H8L67_04905): DNA polymerase III subunit gamma/tau [K02343; EC 2.7.7.7]
- ssb (H8L67_08220): single-strand DNA-binding protein [K03111]
- ruvB (H8L67_08575): holliday junction DNA helicase RuvB [K03551; EC 5.6.2.4]
- recA (H8L67_07385): recombination protein RecA [K03553]
- recD (H8L67_00425): exodeoxyribonuclease V alpha subunit [K03581; EC 3.1.11.5]
- recC (H8L67_00415): exodeoxyribonuclease V gamma subunit [K03583; EC 3.1.11.5]
- recO (H8L67_06190): DNA repair protein RecO (recombination protein O) [K03584]
- recF (H8L67_00740): DNA replication and repair protein RecF [K03629]
- recN (H8L67_06000): DNA repair protein RecN (Recombination protein N) [K03631]
- recQ (H8L67_09650): ATP-dependent DNA helicase RecQ [K03654; EC 5.6.2.4]
- recG (H8L67_02315): ATP-dependent DNA helicase RecG [K03655; EC 5.6.2.4]
- uvrD (H8L67_01750): DNA helicase II [K03657; EC 5.6.2.4]
- recJ (H8L67_05940): single-stranded-DNA-specific exonuclease [K07462; EC 3.1.-.-]
